A KEGG organism pathway
Organism: Ignatzschineria rhizosphaerae (Prokaryotes > Bacteria > other Gammaproteobacteria > Ignatzschineria)
Derived from the reference map by orthology, which does not show that the pathway is active here.
Only part of this genome's gene assignments is listed here.

Reactions:
beta-Alanine <=> 3-Oxopropanoate. beta-Alanine + 2-Oxoglutarate <=> 3-Oxopropanoate + L-Glutamate (R00908, EC 2.6.1.19). Catalysed by 4-aminobutyrate aminotransferase / (S)-3-amino-2-methylpropionate transaminase / 5-aminovalerate transaminase: gabT (MMG00_02240), gabT (MMG00_03370).
beta-Alanine => Pantothenate. ATP + (R)-Pantoate + beta-Alanine <=> AMP + Diphosphate + Pantothenate (R02473, EC 6.3.2.1). Catalysed by pantoate--beta-alanine ligase: panC (MMG00_03590).
3-Ureidopropionate <=> beta-Alanine. 3-Ureidopropionate + H2O <=> beta-Alanine + CO2 + Ammonia (R00905, EC 3.5.1.6). Catalysed by beta-ureidopropionase / N-carbamoyl-L-amino-acid hydrolase: MMG00_06980.

This pathway is beta-Alanine metabolism - Ignatzschineria rhizosphaerae.
KEGG pathway ign00410
Class: Metabolism > Metabolism of other amino acids
